Primary immunodeficiency - Monodelphis domestica (gray short-tailed opossum)
KEGG pathway mdo05340
Organism: Monodelphis domestica (gray short-tailed opossum) (Eukaryotes > Animals > Mammals > Didelphimorphia)
Derived from the reference map by orthology, which does not show that the pathway is active here.
Class: Human Diseases > Immune disease

Genes:
- ADA (100619873): adenosine deaminase [K01488; EC 3.5.4.4]
- CD40 (100022240): CD40 molecule [K03160]
- CD40LG (100010217): CD40 ligand [K03161]
- UNG (100023889): uracil DNA glycosylase [K03648; EC 3.2.2.27]
- IL2RG (100619507): interleukin 2 receptor subunit gamma [K05070]
- IL7R (100020565): interleukin 7 receptor [K05072]
- TNFRSF13B (103104777): TNF receptor superfamily member 13B [K05150]
- TAP1 (100026750): transporter 1, ATP binding cassette subfamily [K05653; EC 7.4.2.14]
- 100026215: antigen peptide transporter 2-like [K05654; EC 7.4.2.14]
- 100026438: antigen peptide transporter 2-like [K05654; EC 7.4.2.14]
- 100026571: antigen peptide transporter 2-like [K05654; EC 7.4.2.14]
- LCK (100025680): LCK proto-oncogene, Src family tyrosine kinase [K05856; EC 2.7.10.2]
- CD3D (100031472): CD3d molecule [K06450]
- CD3E (100031478): CD3e molecule [K06451]
- CD4 (100016045): CD4 molecule [K06454]
- CD8A (100029709): CD8a molecule [K06458]
- CD8B (100272160): CD8b molecule [K06459]
- CD19 (103100618): CD19 molecule [K06465]
- PTPRC (100026890): protein tyrosine phosphatase, receptor type, C [K06478; EC 3.1.3.48]
- CD79A (100500766): CD79a [K06506]
- ICOS (103094076): inducible T-cell costimulator [K06713]
- 100015122: uncharacterized LOC100015122 [K06856]
- 100015252: tyrosine-protein phosphatase non-receptor type substrate 1 [K06856]
- 100015424: uncharacterized LOC100015424 [K06856]
- 100015499: uncharacterized LOC100015499 [K06856]
- 100015641: Ig heavy chain Mem5-like [K06856]
- 103098203: uncharacterized LOC103098203 [K06856]
- IKBKG (100022918): inhibitor of nuclear factor kappa [K07210]
- ZAP70 (100025187): tyrosine-protein kinase ZAP-70 [K07360; EC 2.7.10.2]
- BTK (100022891): Bruton tyrosine kinase [K07370; EC 2.7.10.2]
- BLNK (100022658): B-cell linker [K07371]
- CIITA (100025589): class II major histocompatibility complex transactivator [K08060; EC 2.7.11.1]
- RFX5 (100018161): regulatory factor X5 [K08061]
- RFXANK (100011447): regulatory factor X-associated ankyrin-containing protein [K08062]
- RFXAP (100027231): regulatory factor X-associated protein [K08063]
- AIRE (100025870): autoimmune regulator [K10603]
- RAG1 (100011241): recombination activating 1 [K10628; EC 2.3.2.27]
- DCLRE1C (100014840): DNA cross-link repair 1C [K10887; EC 3.1.-.-]
- RAG2 (100010149): recombination activating 2 [K10988]
- AICDA (100013907): activation induced cytidine deaminase [K10989; EC 3.5.4.38]
- JAK3 (100010720): Janus kinase 3 [K11218; EC 2.7.10.2]
- ORAI1 (100015978): ORAI calcium release-activated calcium modulator 1 [K16056]
